Glutamate metabolism in Bacillus lonarensis 25nlg
Subsystem of EMBL GEMs Bacillus lonarensis 25nlg, a genome-scale metabolic model of Bacillus lonarensis 25nlg. It holds 4 reactions and 5 genes.
The model file names no subsystems; reactions are grouped by the subsystem or pathway that their identifiers have in BiGG, VMH, KEGG or MetaCyc, so a group may be only a fragment of its pathway.

reaction | equation | compartment | EC | gene rule | PMID
Glutamine synthetase | ATP + L-Glutamate + Ammonium → ADP + L-Glutamine + H+ + Phosphate | cytosol | 6.3.1.2 | WP_090775101.1 | -
Glutaminase | L-Glutamine + H2O → L-Glutamate + Ammonium | cytosol | 6.3.5.5 | WP_090775180.1 | -
Glutamate dehydrogenase  NAD | L-Glutamate + H2O + NAD+ → 2-Oxoglutarate + H+ + NADH + Ammonium | cytosol | 1.4.1.4 | WP_090775556.1 | -
Glutamate synthase (NADPH) | 2-Oxoglutarate + L-Glutamine + H+ + NADPH → 2 L-Glutamate + NADP+ | cytosol | 1.4.1.13 | WP_090775004.1 and WP_090775127.1 | -

Genes: WP_090775101.1, WP_090775556.1, WP_090775180.1, WP_090775004.1, WP_090775127.1